A KEGG organism pathway
Organism: Bacteroides zhangwenhongii (Prokaryotes > Bacteria > Bacteroidota > Bacteroides)
Derived from the reference map by orthology, which does not show that the pathway is active here.
Only part of this genome's gene assignments is listed here.

Reaction sequence 1 (genes listed for only part of it):
Step 1: GTP => Formamidopyrimidine nucleoside triphosphate. GTP + H2O <=> Formamidopyrimidine nucleoside triphosphate (R00428, EC 3.5.4.16). Catalysed by GTP cyclohydrolase IA: folE (ACNOHN_08355).
Step 2: Formamidopyrimidine nucleoside triphosphate => 2,5-Diaminopyrimidine nucleoside triphosphate. Formamidopyrimidine nucleoside triphosphate + H2O <=> 2,5-Diaminopyrimidine nucleoside triphosphate + Formate (R05046, EC 3.5.4.16). Catalysed by GTP cyclohydrolase IA: folE.
Step 3: 2,5-Diaminopyrimidine nucleoside triphosphate <=> 2,5-Diamino-6-(5'-triphosphoryl-3',4'-trihydroxy-2'-oxopentyl)-amino-4-oxopyrimidine (R05048, EC 3.5.4.16). Catalysed by GTP cyclohydrolase IA: folE.
Step 4: 2,5-Diamino-6-(5'-triphosphoryl-3',4'-trihydroxy-2'-oxopentyl)-amino-4-oxopyrimidine => 7,8-Dihydroneopterin 3'-triphosphate. 7,8-Dihydroneopterin 3'-triphosphate + H2O <=> 2,5-Diamino-6-(5'-triphosphoryl-3',4'-trihydroxy-2'-oxopentyl)-amino-4-oxopyrimidine (R04639, EC 3.5.4.16). Catalysed by GTP cyclohydrolase IA: folE.
Step 5: 7,8-Dihydroneopterin 3'-triphosphate => 6-Carboxy-5,6,7,8-tetrahydropterin. Reaction R09959.
Step 6: 6-Carboxy-5,6,7,8-tetrahydropterin => 7-Carboxy-7-carbaguanine. Reaction R10002.
Step 7: 7-Carboxy-7-carbaguanine => 7-Cyano-7-carbaguanine. 2 ATP + Ammonia + 7-Carboxy-7-carbaguanine <=> 2 AMP + 2 Diphosphate + 7-Cyano-7-carbaguanine (R09978, EC 6.3.4.20). Catalysed by 7-cyano-7-deazaguanine synthase: queC (ACNOHN_11090).
Step 8: 7-Cyano-7-carbaguanine => 7-Aminomethyl-7-carbaguanine. 7-Aminomethyl-7-carbaguanine + 2 NADP+ <=> 7-Cyano-7-carbaguanine + 2 NADPH + 2 H+ (R07605, EC 1.7.1.13). Catalysed by 7-cyano-7-deazaguanine reductase: queF (ACNOHN_11095).

Further reactions:
  7,8-Dihydroneopterin => 6-(Hydroxymethyl)-7,8-dihydropterin. 7,8-Dihydroneopterin <=> Glycolaldehyde + 6-(Hydroxymethyl)-7,8-dihydropterin (R03504, EC 4.1.2.25). Catalysed by 7,8-dihydroneopterin aldolase/epimerase/oxygenase: folB (ACNOHN_00030).
  6-(Hydroxymethyl)-7,8-dihydropterin => Dihydropteroate. 6-(Hydroxymethyl)-7,8-dihydropterin + 4-Aminobenzoate <=> Dihydropteroate + H2O (R03066, EC 2.5.1.15). Catalysed by dihydropteroate synthase: folP (ACNOHN_02250).
  6-Hydroxymethyl-7,8-dihydropterin diphosphate => Dihydropteroate. 6-Hydroxymethyl-7,8-dihydropterin diphosphate + 4-Aminobenzoate <=> Diphosphate + Dihydropteroate (R03067, EC 2.5.1.15). Catalysed by dihydropteroate synthase: folP.
  7,8-Dihydroneopterin => 7,8-Dihydroxanthopterin. 7,8-Dihydroneopterin + Oxygen <=> 7,8-Dihydroxanthopterin + Formate + Glycolaldehyde (R11037, EC 1.13.11.81). Catalysed by 7,8-dihydroneopterin aldolase/epimerase/oxygenase: folB.
  7,8-Dihydroneopterin <=> 7,8-Dihydromonapterin (R11073, EC 5.1.99.8). Catalysed by 7,8-dihydroneopterin aldolase/epimerase/oxygenase: folB.

The pathway described above: Folate biosynthesis - Bacteroides zhangwenhongii
KEGG pathway bza00790
Class: Metabolism > Metabolism of cofactors and vitamins
